EMBL GEMs Pseudoruegeria sabulilitoris GJMS 35: Oxidative Phosphorylation
Organism: Pseudoruegeria sabulilitoris GJMS 35
30 reactions and 28 genes.
The model file names no subsystems; reactions are grouped by the subsystem or pathway that their identifiers have in BiGG, VMH, KEGG or MetaCyc, so a group may be only a fragment of its pathway.

- ATP [cytosol] + H2O [cytosol] + Calcium [extracellular space] → ADP [cytosol] + Calcium [cytosol] + H+ [cytosol] + Phosphate [cytosol]. Calcium transport via ABC system (EC 3.6.3.8), encoded by WP_068309467.1.
- 2 H+ [cytosol] + 0.5 O2 [cytosol] + Ubiquinol-8 [cytosol] → H2O [cytosol] + Ubiquinone-8 [cytosol] + 2 H+ [extracellular space]. Cytochrome oxidase bd (ubiquinol-8: 2 protons), encoded by WP_068309758.1 and WP_068309759.1.
- 2 H+ [cytosol] + 0.5 O2 [cytosol] + Ubiquinol-8 [cytosol] → H2O [cytosol] + Ubiquinone-8 [cytosol] + 2 H+ [periplasm]. Cytochrome oxidase bd (ubiquinol-8: 2 protons) (periplasm), encoded by WP_068309758.1 and WP_068309759.1.
- Glycerol 3-phosphate + Ubiquinone-8 → Dihydroxyacetone phosphate + Ubiquinol-8 in the cytosol. Glycerol-3-phosphate dehydrogenase (ubiquinone-8), encoded by WP_068311694.1.
- Ubiquinone-8 [cytosol] + D-Glucose [periplasm] + H2O [periplasm] → Ubiquinol-8 [cytosol] + D-Gluconate [periplasm] + H+ [periplasm]. Glucose dehydrogenase (ubiquinone-8 as acceptor) (periplasm), encoded by WP_082738954.1.
- 2 H+ [cytosol] + H2 [cytosol] + Ubiquinone-8 [cytosol] → Ubiquinol-8 [cytosol] + 2 H+ [extracellular space]. Hydrogenase (ubiquinone-8: 2 protons), encoded by WP_068308405.1 and WP_068315292.1 and WP_068315441.1.
- 2 H+ [cytosol] + H2 [cytosol] + Ubiquinone-8 [cytosol] → Ubiquinol-8 [cytosol] + 2 H+ [periplasm]. Hydrogenase (ubiquinone-8: 2 protons) (periplasm), encoded by WP_068308405.1 and WP_068315292.1 and WP_068315441.1.
- L-Lactate + Ubiquinone-8 → Pyruvate + Ubiquinol-8 in the cytosol. L-Lactate dehydrogenase (ubiquinone) (EC 1.1.2.3), encoded by WP_068311420.1 or WP_068312721.1.
- H+ + Nicotinamide adenine dinucleotide - reduced + Ubiquinone-8 → Nicotinamide adenine dinucleotide + Ubiquinol-8 in the cytosol. NADH dehydrogenase (ubiquinone-8 ), encoded by WP_068309267.1.
- H+ + Nicotinamide adenine dinucleotide phosphate - reduced + Ubiquinone-8 → Nicotinamide adenine dinucleotide phosphate + Ubiquinol-8 in the cytosol. NADPH Quinone Reductase (Ubiquinone-8), encoded by WP_068315080.1 or WP_082739331.1.
- Nicotinamide adenine dinucleotide + Nicotinamide adenine dinucleotide phosphate - reduced → Nicotinamide adenine dinucleotide - reduced + Nicotinamide adenine dinucleotide phosphate in the cytosol. NAD transhydrogenase (EC 1.6.1.3), encoded by WP_068309914.1 and WP_068310116.1.
- 5 H+ + 3 Nicotinamide adenine dinucleotide - reduced + Nitrite → 2 H2O + 3 Nicotinamide adenine dinucleotide + Ammonium in the cytosol. Nitrite Reductase (NADH) (EC 1.7.1.4), encoded by WP_068309932.1 and WP_068309933.1.
- H+ + Nicotinamide adenine dinucleotide phosphate - reduced + Ubiquinone → Nicotinamide adenine dinucleotide phosphate + Ubiquinol in the cytosol. QRr, encoded by WP_068308116.1.
- Nicotinamide adenine dinucleotide - reduced [cytosol] + Nicotinamide adenine dinucleotide phosphate [cytosol] + 2 H+ [extracellular space] → 2 H+ [cytosol] + Nicotinamide adenine dinucleotide [cytosol] + Nicotinamide adenine dinucleotide phosphate - reduced [cytosol]. NAD(P) transhydrogenase (EC 1.6.1.1), encoded by WP_068309914.1 and WP_068310116.1.
- Nicotinamide adenine dinucleotide - reduced [cytosol] + Nicotinamide adenine dinucleotide phosphate [cytosol] + 2 H+ [periplasm] → 2 H+ [cytosol] + Nicotinamide adenine dinucleotide [cytosol] + Nicotinamide adenine dinucleotide phosphate - reduced [cytosol]. NAD(P) transhydrogenase (periplasm) (EC 1.6.1.1), encoded by WP_068309914.1 and WP_068310116.1.
- H+ + Nicotinamide adenine dinucleotide phosphate - reduced + Oxidized thioredoxin → Nicotinamide adenine dinucleotide phosphate + Reduced thioredoxin in the cytosol. Thioredoxin reductase (NADPH) (EC 1.8.1.9), encoded by WP_068311548.1 or WP_068312641.1 or (WP_068307809.1 and WP_068311548.1) or (WP_068311548.1 and WP_068312641.1).
- 2 H+ [cytosol] + 2 Ferricytochrome c [cytosol] + Ubiquinol [cytosol] → 2 H+ [extracellular space] + 2 Ferrocytochrome c C42H53FeN8O6S2 [cytosol] + Ubiquinone [cytosol]. CYO1a, no gene assigned.
- 0.5 O2 + 2 Ferrocytochrome c C42H53FeN8O6S2 → H2O + 2 Ferricytochrome c in the cytosol. CYO1b, encoded by WP_068308542.1 and WP_068315931.1 and WP_068315937.1 and WP_068315998.1.
- 2 H+ [cytosol] + Menaquinol 8 [cytosol] + 0.5 O2 [cytosol] → H2O [cytosol] + Menaquinone 8 [cytosol] + 2 H+ [periplasm]. Cytochrome oxidase bd (menaquinol-8: 2 protons) (periplasm), encoded by WP_068309758.1 and WP_068309759.1.
- 2 H+ [cytosol] + H2 [cytosol] + Menaquinone 8 [cytosol] → Menaquinol 8 [cytosol] + 2 H+ [periplasm]. Hydrogenase (menaquinone8: 2 protons) (periplasm), encoded by WP_068308405.1 and WP_068315292.1 and WP_068315441.1.
- Menaquinol 8 [cytosol] + H+ [extracellular space] + Trimethylamine N-oxide [extracellular space] → Menaquinone 8 [cytosol] + H2O [extracellular space] + Trimethylamine [extracellular space]. Trimethylamine N-oxide reductase (menaquinol 8), encoded by WP_068308493.1 and WP_068308495.1.
- L-Lactate + Menaquinone 8 → Menaquinol 8 + Pyruvate in the cytosol. L-Lactate dehydrogenase (menaquinone) (EC 1.1.2.3), encoded by WP_068311420.1 or WP_068312721.1.
- Menaquinol 8 [cytosol] + H+ [periplasm] + Trimethylamine N-oxide [periplasm] → Menaquinone 8 [cytosol] + H2O [periplasm] + Trimethylamine [periplasm]. Trimethylamine N-oxide reductase (menaquinol 8) (periplasm), encoded by WP_068308493.1 and WP_068308495.1.
- H+ + Menaquinone 8 + Nicotinamide adenine dinucleotide - reduced → Menaquinol 8 + Nicotinamide adenine dinucleotide in the cytosol. NADH dehydrogenase (menaquinone-8 & 0 protons), encoded by WP_068309267.1 or WP_068310651.1.
- H+ + Menaquinone 8 + Nicotinamide adenine dinucleotide phosphate - reduced → Menaquinol 8 + Nicotinamide adenine dinucleotide phosphate in the cytosol. NADPH Quinone Reductase (Menaquinone-8), encoded by WP_068310651.1.
- 2-Demethylmenaquinone 8 [cytosol] + 2 H+ [cytosol] + H2 [cytosol] → 2-Demethylmenaquinol 8 [cytosol] + 2 H+ [extracellular space]. Hydrogenase (Demethylmenaquinone-8: 2 protons) (EC 1.18.99.1), encoded by WP_068308405.1 and WP_068315292.1 and WP_068315441.1.
- 2-Demethylmenaquinol 8 [cytosol] + H+ [extracellular space] + Trimethylamine N-oxide [extracellular space] → 2-Demethylmenaquinone 8 [cytosol] + H2O [extracellular space] + Trimethylamine [extracellular space]. Trimethylamine N-oxide reductase (demethylmenaquinol 8), encoded by WP_068308493.1 and WP_068308495.1.
- 2-Demethylmenaquinone 8 [cytosol] + 2 H+ [cytosol] + H2 [cytosol] → 2-Demethylmenaquinol 8 [cytosol] + 2 H+ [periplasm]. Hydrogenase (Demethylmenaquinone-8: 2 protons) (periplasm) (EC 1.18.99.1), encoded by WP_068308405.1 and WP_068315292.1 and WP_068315441.1.
- 2-Demethylmenaquinol 8 [cytosol] + H+ [periplasm] + Trimethylamine N-oxide [periplasm] → 2-Demethylmenaquinone 8 [cytosol] + H2O [periplasm] + Trimethylamine [periplasm]. Trimethylamine N-oxide reductase (demethylmenaquinol 8) (periplasm), encoded by WP_068308493.1 and WP_068308495.1.
- 2-Demethylmenaquinone 8 + H+ + Nicotinamide adenine dinucleotide - reduced → 2-Demethylmenaquinol 8 + Nicotinamide adenine dinucleotide in the cytosol. NADH dehydrogenase (demethylmenaquinone-8 & 0 protons), encoded by WP_068309267.1.